Acetyl-CoA biosynthesis in Vibrio vulnificus CMCP6

Class: Metabolic intermediate biosynthesis. Proteins placed by automatic annotation (unreviewed entries).

Sub-pathway: acetyl-CoA from acetate
Step 2 of 2: phosphate acetyltransferase (EC 2.3.1.8). Genes: pta (VV1_2220, A0A3Q0L593)
  acetyl-CoA + phosphate = acetyl phosphate + CoA [RHEA:19521]
